Organism: Solanum tuberosum
Source: MapMan bin assignment (PLAZA 5.0)

Genes assigned to this bin (1):
- LOC102603314 (myosin heavy chain, clone 203)

MapMan bin: Vesicle trafficking > post-Golgi trafficking > vesicle tethering > RAB5-RAB7-dependent pathway > RAB5 plant-specific effector (PUF2)
Identifier: 22.3.4.5.4
Parent bin: Vesicle trafficking > post-Golgi trafficking > vesicle tethering > RAB5-RAB7-dependent pathway
